# Ppa2
Organism: Mus musculus (translated from human by orthology)
Identifier: Q91VM9
Protein name: Inorganic pyrophosphatase 2, mitochondrial

Regulation collected from pathway and interaction resources:
1. Ar (Androgen receptor) regulates transcription of Ppa2 [HTRIdb; PMID 20610535]